Glycolysis in Stenomitos frigidus ULC18

Class: Carbohydrate degradation. Proteins placed by automatic annotation (unreviewed entries).

Sub-pathway: D-glyceraldehyde 3-phosphate and glycerone phosphate from D-glucose
Step 2 of 4: glucose-6-phosphate isomerase (EC 5.3.1.9). Genes: pgi (C7B82_22185, A0A2T1DZ42)
  alpha-D-glucose 6-phosphate = beta-D-fructose 6-phosphate [RHEA:11816]
Step 3 of 4: 6-phosphofructokinase (EC 2.7.1.11). Genes: pfkA (C7B82_01775, A0A2T1EQ97)
  beta-D-fructose 6-phosphate + ATP = beta-D-fructose 1,6-bisphosphate + ADP + H(+) [RHEA:16109]
Step 4 of 4: fructose-bisphosphate aldolase (EC 4.1.2.13). Genes: fba (C7B82_29040, A0A2T1DTN0), C7B82_05700 (A0A2T1EI89)
  beta-D-fructose 1,6-bisphosphate = D-glyceraldehyde 3-phosphate + dihydroxyacetone phosphate [RHEA:14729]

Sub-pathway: D-glyceraldehyde 3-phosphate from glycerone phosphate
Step 1 of 1: triose-phosphate isomerase (EC 5.3.1.1). Genes: tpiA (C7B82_06010, A0A2T1EHM6)
  D-glyceraldehyde 3-phosphate = dihydroxyacetone phosphate [RHEA:18585]

Sub-pathway: pyruvate from D-glyceraldehyde 3-phosphate
Step 2 of 5: phosphoglycerate kinase (EC 2.7.2.3). Genes: pgk (C7B82_25835, A0A2T1DWH9)
  (2R)-3-phosphoglycerate + ATP = (2R)-3-phospho-glyceroyl phosphate + ADP [RHEA:14801]
Step 3 of 5: phosphoglycerate mutase (2,3-diphosphoglycerate-dependent) (EC 5.4.2.11); phosphoglycerate mutase (2,3-diphosphoglycerate-independent) (EC 5.4.2.12). Genes: gpmA (C7B82_19960, A0A2T1E0Y6), gpmI (C7B82_17875, A0A2T1E2V2)
  (2R)-2-phosphoglycerate = (2R)-3-phosphoglycerate [RHEA:15901]
Step 4 of 5: phosphopyruvate hydratase (EC 4.2.1.11). Genes: eno (C7B82_05925, A0A2T1EHL9)
  (2R)-2-phosphoglycerate = phosphoenolpyruvate + H2O [RHEA:10164]
Step 5 of 5: pyruvate kinase (EC 2.7.1.40). Genes: C7B82_19950 (A0A2T1E0W4), pyk (C7B82_11195, A0A2T1E9K2)
  pyruvate + ATP = phosphoenolpyruvate + ADP + H(+) [RHEA:18157]

Not placed at a step:
Other members. Genes: C7B82_03270 (A0A2T1EN22)
